Amino sugar and nucleotide sugar metabolism - Galbibacter sp. BG1
KEGG pathway gaa00520
Organism: Galbibacter sp. BG1 (Prokaryotes > Bacteria > Bacteroidota > Galbibacter)
The steps and any description are KEGG's general ones. This genome's genes are matched to them by orthology.
Only part of this genome's gene assignments is listed here.
Class: Metabolism > Glycan biosynthesis and metabolism

[GDP-Man biosynthesis, Fru-6P => GDP-Man (module M01000, complete in this genome)]
(1) D-Fructose 6-phosphate <=> D-Mannose 6-phosphate. D-Mannose 6-phosphate <=> D-Fructose 6-phosphate (R00772, EC 5.3.1.8). Catalysed by mannose-6-phosphate isomerase: HX109_08225.
(2) D-Mannose 6-phosphate <=> D-Mannose 1-phosphate (R01818, EC 5.4.2.8). Catalysed by phosphomannomutase: glmM (HX109_15900).
(3) D-Mannose 1-phosphate <=> GDP-mannose. GTP + D-Mannose 1-phosphate <=> Diphosphate + GDP-mannose (R00885, EC 2.7.7.13). Catalysed by mannose-1-phosphate guanylyltransferase: HX109_08735.

[UDP-Gal biosynthesis, Gal => UDP-Gal (module M00554, complete in this genome)]
(1) alpha-D-Galactose => alpha-D-Galactose 1-phosphate. ATP + alpha-D-Galactose <=> ADP + alpha-D-Galactose 1-phosphate (R01092, EC 2.7.1.6). Catalysed by galactokinase: galK (HX109_16140).
(2) alpha-D-Galactose 1-phosphate <=> UDP-alpha-D-galactose. UDP-glucose + alpha-D-Galactose 1-phosphate <=> D-Glucose 1-phosphate + UDP-alpha-D-galactose (R00955, EC 2.7.7.12). Catalysed by UDPglucose--hexose-1-phosphate uridylyltransferase: HX109_16135.

[UDP-GlcA/GalA biosynthesis, UDP-Glc => UDP-GlcA => UDP-GalA (module M00999, complete in this genome)]
(1) UDP-glucose => UDP-glucuronate. UDP-glucose + H2O + 2 NAD+ <=> UDP-glucuronate + 2 NADH + 2 H+ (R00286, EC 1.1.1.22). Catalysed by UDPglucose 6-dehydrogenase: HX109_14915.
(2) UDP-glucuronate <=> UDP-D-galacturonate (R01385, EC 5.1.3.6). Catalysed by UDP-glucuronate 4-epimerase: HX109_00370.

[UDP-MurNAc biosynthesis, Fru-6P => UDP-MurNAc (module M00995, partly present)]
(1) D-Fructose 6-phosphate => D-Glucosamine 6-phosphate. L-Glutamine + D-Fructose 6-phosphate <=> L-Glutamate + D-Glucosamine 6-phosphate (R00768, EC 2.6.1.16). Catalysed by glutamine---fructose-6-phosphate transaminase (isomerizing): glmS (HX109_04385).
(2) D-Glucosamine 6-phosphate <=> alpha-D-Glucosamine 1-phosphate. Reaction R02060.
(3) alpha-D-Glucosamine 1-phosphate => N-Acetyl-alpha-D-glucosamine 1-phosphate. Reaction R05332.
(4) N-Acetyl-alpha-D-glucosamine 1-phosphate => UDP-N-acetyl-alpha-D-glucosamine. Reaction R00416.
(5) UDP-N-acetyl-alpha-D-glucosamine => UDP-N-acetyl-3-(1-carboxyvinyl)-D-glucosamine. Phosphoenolpyruvate + UDP-N-acetyl-alpha-D-glucosamine <=> UDP-N-acetyl-3-(1-carboxyvinyl)-D-glucosamine + Orthophosphate (R00660, EC 2.5.1.7). Catalysed by UDP-N-acetylglucosamine 1-carboxyvinyltransferase: murA (HX109_11920).
(6) UDP-N-acetyl-3-(1-carboxyvinyl)-D-glucosamine => UDP-N-acetylmuramate. UDP-N-acetylmuramate + NAD+ <=> UDP-N-acetyl-3-(1-carboxyvinyl)-D-glucosamine + NADH + H+ (R03191, EC 1.3.1.98). Catalysed by UDP-N-acetylmuramate dehydrogenase: murB (HX109_02585). Alternatively: UDP-N-acetylmuramate + NADP+ <=> UDP-N-acetyl-3-(1-carboxyvinyl)-D-glucosamine + NADPH + H+ (R03192, EC 1.3.1.98). Catalysed by UDP-N-acetylmuramate dehydrogenase: murB.

[UDP-Glc biosynthesis, Glc => UDP-Glc (module M00549, partly present)]
(1) alpha-D-Glucose => alpha-D-Glucose 6-phosphate. Polyphosphate + alpha-D-Glucose <=> Polyphosphate + alpha-D-Glucose 6-phosphate (R02189, EC 2.7.1.63). Catalysed by polyphosphate glucokinase: HX109_01900.
(2) alpha-D-Glucose 6-phosphate <=> D-Glucose 1-phosphate. D-Glucose 1-phosphate <=> alpha-D-Glucose 6-phosphate (R00959, EC 5.4.2.2). Catalysed by phosphoglucomutase: HX109_11550.
(3) D-Glucose 1-phosphate <=> UDP-glucose. Reaction R00289.

[Further reactions]
1,6-Anhydro-N-acetyl-beta-muramate => N-Acetylmuramic acid 6-phosphate. ATP + 1,6-Anhydro-N-acetyl-beta-muramate + H2O <=> ADP + N-Acetylmuramic acid 6-phosphate (R12755, EC 2.7.1.170). Catalysed by anhydro-N-acetylmuramic acid kinase: HX109_08295.
UDP-glucose <=> UDP-alpha-D-galactose (R00291, EC 5.1.3.2). Catalysed by UDP-glucose 4-epimerase: galE (HX109_03900).
D-Glucosamine 6-phosphate => D-Fructose 6-phosphate. D-Glucosamine 6-phosphate + H2O <=> D-Fructose 6-phosphate + Ammonia (R00765, EC 3.5.99.6). Catalysed by glucosamine-6-phosphate deaminase: nagB (HX109_12130), nagB (HX109_12350).
Chitobiose => N-Acetyl-D-glucosamine. Chitobiose + H2O <=> 2 N-Acetyl-D-glucosamine (R00022, EC 3.2.1.52). Catalysed by beta-N-acetylhexosaminidase: HX109_01430; hexosaminidase: HX109_02145, HX109_12340.
N-Acetylmuramic acid 6-phosphate <=> N-Acetyl-D-glucosamine 6-phosphate. (R)-Lactate + N-Acetyl-D-glucosamine 6-phosphate <=> N-Acetylmuramic acid 6-phosphate + H2O (R08555, EC 4.2.1.126). Catalysed by N-acetylmuramic acid 6-phosphate etherase: murQ (HX109_01405).
alpha-D-Glucose 6-phosphate <=> beta-D-Fructose 6-phosphate (R02740, EC 5.3.1.9). Catalysed by glucose-6-phosphate isomerase: pgi (HX109_07265).
alpha-D-Glucose 6-phosphate <=> D-Fructose 6-phosphate (R13199, EC 5.3.1.9). Catalysed by glucose-6-phosphate isomerase: pgi.
D-Glucose 1-phosphate => dTDP-glucose. dTTP + D-Glucose 1-phosphate <=> Diphosphate + dTDP-glucose (R02328, EC 2.7.7.24). Catalysed by glucose-1-phosphate thymidylyltransferase: HX109_06165, rfbA (HX109_10270).
1,4-beta-D-Xylan => D-Xylose. D-Xylose + 1,4-beta-D-Xylan <=> 1,4-beta-D-Xylan + H2O (R01433, EC 3.2.1.37). Catalysed by xylan 1,4-beta-xylosidase: HX109_07825.
Arabinan => L-Arabinose. Arabinan + H2O <=> Arabinan + L-Arabinose (R01762, EC 3.2.1.55). Catalysed by alpha-L-arabinofuranosidase: HX109_10510.
D-Fructose => D-Fructose 6-phosphate. ATP + D-Fructose <=> ADP + D-Fructose 6-phosphate (R00760, EC 2.7.1.4). Catalysed by fructokinase: HX109_06990, HX109_11820.

[Modules complete in this genome]
UDP-Gal biosynthesis, Gal => UDP-Gal (M00554)
UDP-GlcA/GalA biosynthesis, UDP-Glc => UDP-GlcA => UDP-GalA (M00999)
GDP-Man biosynthesis, Fru-6P => GDP-Man (M01000)
